# Natural killer cell mediated cytotoxicity - Mustela putorius furo (domestic ferret)
KEGG pathway mpuf04650
Organism: Mustela putorius furo (domestic ferret) (Eukaryotes > Animals > Mammals > Carnivora)
Derived from the reference map by orthology, which does not show that the pathway is active here.
Class: Organismal Systems > Immune system

Natural killer (NK) cells are lymphocytes of the innate immune system that are involved in early defenses against both allogeneic (nonself) cells and autologous cells undergoing various forms of stress, such as infection with viruses, bacteria, or parasites or malignant transformation. Although NK cells do not express classical antigen receptors of the immunoglobulin gene family, such as the antibodies produced by B cells or the T cell receptor expressed by T cells, they are equipped with various receptors whose engagement allows them to discriminate between target and nontarget cells. Activating receptors bind ligands on the target cell surface and trigger NK cell activation and target cell lysis. However Inhibitory receptors recognize MHC class I molecules (HLA) and inhibit killing by NK cells by overruling the actions of the activating receptors. This inhibitory signal is lost when the target cells do not express MHC class I and perhaps also in cells infected with virus, which might inhibit MHC class I exprssion or alter its conformation. The mechanism of NK cell killing is the same as that used by the cytotoxic T cells generated in an adaptive immune response; cytotoxic granules are released onto the surface of the bound target cell, and the effector proteins they contain penetrate the cell membrane and induce programmed cell death.

Interactions and regulation (reference wiring, genes placed by orthology)
* Key: -> activation, -| inhibition, => induced expression, =| repressed expression, --- binding, -+- dissociation, ..> indirect effect, -/- lost interaction, ... state change.
* the complex of KLRD1 + 101682407 [KLRC1] group (101682407 [KLRC1], 101691874 [KLRC1], 101692160 [KLRC1], 101692453 [KLRC1], 101692724 [KLRC1]) -> PTPN6; PTPN11/101688002 [PTPN11]
* PTPN11/101688002 [PTPN11] -| VAV1/VAV3/VAV2; LCP2; LAT/LAT2 (dephosphorylation)
* LCP2 -> GRB2
* GRB2 -> SOS2/SOS1
* SOS2/SOS1 -> HRAS/KRAS/NRAS
* HRAS/KRAS/NRAS -> BRAF/RAF1/ARAF
* BRAF/RAF1/ARAF -> MAP2K1/MAP2K2 (phosphorylation)
* MAP2K1/MAP2K2 -> MAPK1/MAPK3 (phosphorylation)
* MAPK1/MAPK3 ..> TNF; CSF2; IFNG
* IFNG -> IFNGR1/IFNGR2; IFNAR1 group (IFNAR1, IFNAR2, IFNGR1, IFNGR2)
* IFNGR1/IFNGR2 ..> FAS
* IFNAR1 group ..> TNFSF10
* VAV1/VAV3/VAV2 -> RAC1/RAC2/RAC3
* RAC1/RAC2/RAC3 -> PAK1
* PAK1 -> MAP2K1/MAP2K2 (phosphorylation)
* LAT/LAT2 -> GRB2
* PTPN6 -| VAV1/VAV3/VAV2; LCP2; LAT/LAT2 (dephosphorylation)
* ICAM1/ICAM2 -> the complex of ITGAL + ITGB2
* ICAM1/ICAM2 -> the complex of ITGB2 + ITGAL
* the complex of ITGB2 + ITGAL -> PTK2B; VAV1/VAV3/VAV2
* PTK2B -> RAC1/RAC2/RAC3
* LCK -> TYROBP (phosphorylation)
* TYROBP -> ZAP70; SYK
* TYROBP --- KLRD1; NCR2
* SYK -> PIK3CD group (PIK3CD, PIK3CB, PIK3CA, PIK3R2, PIK3R3, PIK3R1); SHC1 group (SHC1, SHC2, SHC3, SHC4)
* SYK -> LCP2; LAT/LAT2; LAT (phosphorylation)
* SHC1 group -> GRB2
* PIK3CD group -> RAC1/RAC2/RAC3
* LAT -> GRB2; PLCG1/PLCG2
* ZAP70 -> PIK3CD group; SHC1 group
* ZAP70 -> LCP2; LAT/LAT2; LAT (phosphorylation)
* SH3BP2 --- VAV1/VAV3/VAV2; PLCG1/PLCG2
* PLCG1/PLCG2 -> VAV1/VAV3/VAV2
* FYN -> TYROBP; FCER1G; CD247 (phosphorylation)
* CD247 -> ZAP70; SYK
* CD247 --- 101670751 [NCR1]; 101680253 [FCGR3]; NCR3
* FCER1G -> ZAP70; SYK
* FCER1G --- 101670751 [NCR1]; 101680253 [FCGR3]; NCR3
* RAET1E/101676594 [RAET1] -> 101691420 [KLRK1]
* 101685501 [ULBP]/101685787 [ULBP]/101693374 [ULBP] -> 101691420 [KLRK1]
* CD48 -> CD244
* CD244 -> SH2D1B; SH2D1A; LAT
* SH2D1A -> FYN
* FYN -> CD244 (phosphorylation)
* HCST -> PLCG1/PLCG2; PIK3CD group; GRB2
* HCST --- 101691420 [KLRK1]
* PPP3CC group (PPP3CC, PPP3CB, PPP3CA, PPP3R2, PPP3R1) -> NFATC2/NFATC1 (dephosphorylation)
* NFATC2/NFATC1 ..> TNF; CSF2
* IFNG group (IFNG, IFNB1, 101674940 [IFNA], 101675243 [IFNA], 101675758 [IFNA], 101676633 [IFNA], 101677422 [IFNA], 101678184 [IFNA], 101678496 [IFNA], 101678795 [IFNA], 101683200 [IFNA], 101684074 [IFNA], 101684365 [IFNA], 101684645 [IFNA], 101685546 [IFNA], 101686116 [IFNA]) -> IFNAR1 group
* FASLG -> FAS
* 101693455 [GZMB] -> CASP3; BID/101681070 [BID]

Genes
* PIK3CD (101676567): phosphatidylinositol 4,5-bisphosphate 3-kinase catalytic subunit delta isoform isoform X1 [K00922; EC 2.7.1.153]
* PIK3CB (101681650): phosphatidylinositol 4,5-bisphosphate 3-kinase catalytic subunit beta isoform isoform X1 [K00922; EC 2.7.1.153]
* PIK3CA (101684443): phosphatidylinositol 4,5-bisphosphate 3-kinase catalytic subunit alpha isoform [K00922; EC 2.7.1.153]
* PLCG1 (101685356): 1-phosphatidylinositol 4,5-bisphosphate phosphodiesterase gamma-1 isoform X1 [K01116; EC 3.1.4.11]
* 101693455: granzyme B [K01353; EC 3.4.21.79]
* CASP3 (101690858): caspase-3 [K02187; EC 3.4.22.56]
* PIK3R2 (101680399): phosphatidylinositol 3-kinase regulatory subunit beta [K02649]
* PIK3R3 (101683594): phosphoinositide-3-kinase regulatory subunit alpha/beta/delta [K02649]
* PIK3R1 (101683710): phosphatidylinositol 3-kinase regulatory subunit alpha isoform X1 [K02649]
* PRKCA (101679339): protein kinase C alpha type isoform X1 [K02677; EC 2.7.11.13]
* HRAS (101681355): GTPase HRas isoform X1 [K02833]
* SOS2 (101675757): son of sevenless homolog 2 isoform X1 [K03099]
* SOS1 (101681860): son of sevenless homolog 1 isoform X1 [K03099]
* TNF (101687148): tumor necrosis factor isoform X1 [K03156]
* PPP3CC (101675854): serine/threonine-protein phosphatase 2B catalytic subunit gamma isoform isoform X1 [K04348; EC 3.1.3.16]
* PPP3CB (101675984): serine/threonine-protein phosphatase 2B catalytic subunit beta isoform isoform X1 [K04348; EC 3.1.3.16]
* PPP3CA (101682554): serine/threonine-protein phosphatase 2B catalytic subunit alpha isoform isoform X1 [K04348; EC 3.1.3.16]
* GRB2 (101685370): growth factor receptor-bound protein 2 [K04364]
* BRAF (101671970): serine/threonine-protein kinase B-raf isoform X1 [K04365; EC 2.7.11.1]
* RAF1 (101690482): RAF proto-oncogene serine/threonine-protein kinase isoform X1 [K04366; EC 2.7.11.1]
* MAP2K1 (101680975): dual specificity mitogen-activated protein kinase kinase 1 isoform X1 [K04368; EC 2.7.12.2]
* MAP2K2 (101678743): dual specificity mitogen-activated protein kinase kinase 2 [K04369; EC 2.7.12.2]
* MAPK1 (101671073): mitogen-activated protein kinase 1 [K04371; EC 2.7.11.24]
* MAPK3 (101679748): mitogen-activated protein kinase 3 [K04371; EC 2.7.11.24]
* FASLG (101687517): tumor necrosis factor ligand superfamily member 6 [K04389]
* FAS (101677976): tumor necrosis factor receptor superfamily member 6 isoform X1 [K04390]
* RAC1 (101693834): ras-related C3 botulinum toxin substrate 1 isoform X1 [K04392]
* PAK1 (101670448): serine/threonine-protein kinase PAK 1 [K04409; EC 2.7.11.1]
* NFATC1 (101673044): nuclear factor of activated T-cells, cytoplasmic 1 isoform X1 [K04446]
* IFNG (101693741): interferon gamma [K04687]
* TNFSF10 (101675328): tumor necrosis factor ligand superfamily member 10 [K04721]
* 101681070: BH3 interacting domain death agonist [K04726]
* BID (101686636): BH3-interacting domain death agonist [K04726]
* IFNAR1 (101673686): interferon alpha/beta receptor 1 [K05130]
* IFNAR2 (101672908): interferon alpha/beta receptor 2 isoform X1 [K05131]
* IFNGR1 (101690491): interferon gamma receptor 1 [K05132]
* IFNGR2 (101673958): interferon gamma receptor 2 isoform X1 [K05133]
* 101674940: interferon alpha [K05414]
* 101675243: interferon alpha [K05414]
* 101675758: interferon alpha [K05414]
* 101676633: interferon alpha [K05414]
* 101677422: interferon alpha [K05414]
* 101678184: interferon alpha [K05414]
* 101678496: interferon alpha [K05414]
* 101678795: interferon alpha [K05414]
* 101683200: interferon alpha [K05414]
* 101684074: interferon alpha [K05414]
* 101684365: interferon alpha [K05414]
* 101684645: interferon alpha [K05414]
* 101685546: interferon alpha [K05414]
* 101686116: interferon alpha [K05414]
* IFNB1 (101679100): interferon beta [K05415]
* CSF2 (106004834): granulocyte-macrophage colony-stimulating factor [K05427]
* PTPN6 (101677714): tyrosine-protein phosphatase non-receptor type 6 isoform X1 [K05697; EC 3.1.3.48]
* FYN (101676005): tyrosine-protein kinase Fyn isoform X1 [K05703; EC 2.7.10.2]
* ITGAL (101689018): integrin alpha-L isoform X1 [K05718]
* VAV1 (101673926): proto-oncogene vav isoform X1 [K05730]
* VAV3 (101686744): guanine nucleotide exchange factor VAV3 isoform X1 [K05730]
* VAV2 (101689143): guanine nucleotide exchange factor VAV2 isoform X3 [K05730]
* SYK (101670738): tyrosine-protein kinase SYK [K05855; EC 2.7.10.2]
* LCK (101682422): tyrosine-protein kinase Lck [K05856; EC 2.7.10.2]
* PLCG2 (101670617): 1-phosphatidylinositol 4,5-bisphosphate phosphodiesterase gamma-2 [K05859; EC 3.1.4.11]
* PTK2B (101688546): protein-tyrosine kinase 2-beta isoform X1 [K05871; EC 2.7.10.2]
* PPP3R2 (101675380): calcineurin subunit B type 2 [K06268]
* PPP3R1 (101688800): calcineurin subunit B type 1 [K06268]
* SHC1 (101680880): SHC-transforming protein 1 isoform X1 [K06279]
* CD247 (101688570): T-cell surface glycoprotein CD3 zeta chain isoform X1 [K06453]
* 101680253: low affinity immunoglobulin gamma Fc receptor III [K06463]
* ITGB2 (101690974): integrin beta-2 [K06464]
* CD48 (101689025): CD48 antigen [K06479]
* ICAM1 (101683044): intercellular adhesion molecule 1 [K06490]
* KLRD1 (101690095): natural killer cells antigen CD94 isoform X1 [K06516]
* ICAM2 (101690529): intercellular adhesion molecule 2 [K06523]
* 101682407: NKG2-C type II integral membrane protein-like isoform X1 [K06541]
* 101691874: NKG2-A/NKG2-B type II integral membrane protein-like isoform X1 [K06541]
* 101692160: NKG2-A/NKG2-B type II integral membrane protein-like [K06541]
* 101692453: NKG2-A/NKG2-B type II integral membrane protein-like isoform X1 [K06541]
* 101692724: NKG2-A/NKG2-B type II integral membrane protein-like [K06541]
* CD244 (101690254): natural killer cell receptor 2B4 [K06582]
* 101691420: killer cell lectin-like receptor subfamily K member 1 [K06728]
* 101670751: natural cytotoxicity triggering receptor 1 [K06741]
* NCR2 (101670663): natural cytotoxicity triggering receptor 2 [K06742]
* NCR3 (101686866): natural cytotoxicity triggering receptor 3 [K06743]
* PTPN11 (101678858): tyrosine-protein phosphatase non-receptor type 11 isoform X1 [K07293; EC 3.1.3.48]
* 101688002: tyrosine-protein phosphatase non-receptor type 11 isoform X1 [K07293; EC 3.1.3.48]
* ZAP70 (101682004): tyrosine-protein kinase ZAP-70 isoform X5 [K07360; EC 2.7.10.2]
* LCP2 (101684070): lymphocyte cytosolic protein 2 [K07361]
* LAT (101691753): linker for activation of T-cells family member 1 [K07362]
* PRF1 (101688524): perforin-1 isoform X1 [K07818]
* KRAS (101681333): GTPase KRas isoform X3 [K07827]
* NRAS (101683038): GTPase NRas [K07828]
* RAC2 (101676559): ras-related C3 botulinum toxin substrate 2 [K07860]
* RAC3 (101688258): ras-related C3 botulinum toxin substrate 3 [K07861]
* FCER1G (101675089): high affinity immunoglobulin epsilon receptor subunit gamma [K07983]
* SH3BP2 (101683645): SH3-domain binding protein 2 [K07984]
* 101685501: NKG2D ligand 1-like [K07986]
* 101685787: NKG2D ligand 3 isoform X1 [K07986]
* 101693374: NKG2D ligand 2-like isoform X1 [K07986]
* 101676594: retinoic acid early transcript 1 [K07987]
* RAET1E (106005807): retinoic acid early transcript 1 [K07987]
* HCST (101674276): hematopoietic cell signal transducer [K07988]
* SH2D1B (101687317): SH2 domain-containing protein 1B [K07989]
* SH2D1A (101693872): SH2 domain-containing protein 1A [K07990]
* TYROBP (101674756): TYRO protein tyrosine kinase-binding protein isoform X1 [K07992]
* ARAF (101687799): serine/threonine-protein kinase A-Raf isoform X1 [K08845; EC 2.7.11.1]
* NFATC2 (101672676): nuclear factor of activated T-cells, cytoplasmic 2 isoform X1 [K17332]
* SHC2 (101692343): SHC-transforming protein 2 isoform X1 [K17447]
* SHC3 (101676109): SHC-transforming protein 3 isoform X2 [K17448]
* SHC4 (101689202): SHC-transforming protein 4 [K17449]
* PRKCB (101680372): protein kinase C beta type isoform X1 [K19662; EC 2.7.11.13]
* PRKCG (101671536): protein kinase C gamma type [K19663; EC 2.7.11.13]
* LAT2 (101683503): linker for activation of T-cells family member 2 [K26356]
